Pyridoxal 5'-phosphate salvage in Novosphingobium mathurense

Class: Cofactor metabolism. Proteins placed by automatic annotation (unreviewed entries).

Sub-pathway: pyridoxal 5'-phosphate from pyridoxine 5'-phosphate
Step 1 of 1: pyridoxal 5'-phosphate synthase (EC 1.4.3.5). Genes: pdxH (SAMN06295987_102144, A0A1U6HCK1)
  pyridoxine 5'-phosphate + O2 = pyridoxal 5'-phosphate + H2O2 [RHEA:15149]
  pyridoxamine 5'-phosphate + O2 + H2O = pyridoxal 5'-phosphate + H2O2 + NH4(+) [RHEA:15817]
